Sulfur metabolism in Streptomyces roseoverticillatus NRRL B 3500
Subsystem of EMBL GEMs Streptomyces roseoverticillatus NRRL B 3500, a genome-scale metabolic model of Streptomyces roseoverticillatus NRRL B 3500. It holds 4 reactions and 4 genes.
The model file names no subsystems; reactions are grouped by the subsystem or pathway that their identifiers have in BiGG, VMH, KEGG or MetaCyc, so a group may be only a fragment of its pathway.

1. FMNH2 dependent monooxygenase
   Reduced FMN + O2 + Taurine => Aminoacetaldehyde + FMN + H+ + H2O + Sulfite  (cytosol)
   Genes: WP_052392936.1

2. Aminoacetaldehyde oxidation
   Aminoacetaldehyde + H2O + NAD+ => Glycine + 2 H+ + NADH  (cytosol)
   Genes: WP_030365403.1

3. MSHAMID
   H2O + Bimane conjugated mycothiol (mtb) => 1D-myo-inositol 2-deoxy-D-glucopyranoside + Acetyl-cystine-bimane  (cytosol)
   Genes: WP_078660312.1

4. Mycothiol synthase
   Acetyl-CoA + Cys-1D-myo-inositol 2-deoxy-D-glucopyranoside => CoA + Mycothiol (reduced)  (cytosol)
   Genes: WP_030367147.1

Genes: WP_030365403.1, WP_052392936.1, WP_078660312.1, WP_030367147.1